Polyamine metabolism > putrescine biosynthesis > plastidial/nuclear pathway > agmatine iminohydrolase
Zostera marina, MapMan bin assignment (PLAZA 5.0)

Identifier: 8.1.1.2
Parent bin: Polyamine metabolism > putrescine biosynthesis > plastidial/nuclear pathway

Genes assigned to this bin (1):
- Zosma03g04060
